superpathway of isoleucine and valine biosynthesis

Organism: Oryza sativa japonica
Source: OryzaCyc PMN 17 (computationally predicted pathway/genome database)

Reaction steps:
[L-valine biosynthesis]
1. H+ + 2 pyruvate => (S)-2-acetolactate + CO2 (EC 2.2.1.6; ACETOLACTSYN-RXN)
   enzyme: acetolactate synthase, encoded by Os02g0510200, Os04g0389800, Os04g0389100
2. (S)-2-acetolactate + NADPH + H+ => (2R)-2,3-dihydroxy-3-methylbutanoate + NADP+ (EC 1.1.1.86; ACETOLACTREDUCTOISOM-RXN)
   enzyme: ketol-acid reductoisomerase (NADP(+)), encoded by Os10g0446800, Os05g0573700, Os01g0652600, Os02g0151600
3. (2R)-2,3-dihydroxy-3-methylbutanoate => 3-methyl-2-oxobutanoate + H2O (EC 4.2.1.9; DIHYDROXYISOVALDEHYDRAT-RXN)
   enzyme: dihydroxy-acid dehydratase, encoded by Os08g0559600
4. L-glutamate + 3-methyl-2-oxobutanoate <=> L-valine + 2-oxoglutarate (EC 2.6.1.42; BRANCHED-CHAINAMINOTRANSFERVAL-RXN)
   no enzyme is linked to this step in the database
[L-isoleucine biosynthesis I (from threonine)]
5. L-threonine => (Z)-2-aminobutenoate + H2O (RXN-15122)
   no enzyme is linked to this step in the database
6. (Z)-2-aminobutenoate => 2-iminobutanoate (RXN-15121; spontaneous)
7. 2-iminobutanoate + H2O => 2-oxobutanoate + ammonium (EC 3.5.99.10; RXN-15123; spontaneous)
   follows step 5
8. H+ + pyruvate + 2-oxobutanoate => (S)-2-aceto-2-hydroxybutanoate + CO2 (EC 2.2.1.6; ACETOOHBUTSYN-RXN)
   no enzyme is linked to this step in the database
   follows step 5
9. H+ + (S)-2-aceto-2-hydroxybutanoate + NADPH => (R)-2,3-dihydroxy-3-methylpentanoate + NADP+ (EC 1.1.1.86; ACETOOHBUTREDUCTOISOM-RXN)
   no enzyme is linked to this step in the database
10. (R)-2,3-dihydroxy-3-methylpentanoate => (3S)-3-methyl-2-oxopentanoate + H2O (EC 4.2.1.9; DIHYDROXYMETVALDEHYDRAT-RXN)
   no enzyme is linked to this step in the database
11. L-glutamate + (3S)-3-methyl-2-oxopentanoate <=> L-isoleucine + 2-oxoglutarate (EC 2.6.1.42; BRANCHED-CHAINAMINOTRANSFERILEU-RXN)
   no enzyme is linked to this step in the database

Genes (8): Os02g0510200, Os04g0389800, Os04g0389100, Os10g0446800, Os05g0573700, Os01g0652600, Os02g0151600, Os08g0559600

Identifier: ILE-VAL-PWY
Pathway class: Amino acid families
Sub-pathways: L-valine biosynthesis; L-isoleucine biosynthesis I (from threonine)
